# Protein translocation > endoplasmic reticulum > GET post-translational insertion system > GET3 component

Organism: Chondrus crispus
Source: MapMan bin assignment (Mercator4 X4, Ensembl Plants 39)

Genes assigned to this bin (1):
- CHC_T00006022001 (hypothetical protein)

Identifier: 23.3.2.1
Parent bin: Protein translocation > endoplasmic reticulum > GET post-translational insertion system
